NAD metabolism, sirtuins and aging
Organism: Equus caballus. WikiPathways WP3630.
This pathway was inferred from Homo sapiens pathway WP3630.gpml (WP3630_r138896) with a 85.0% conversion rate.
Classified as: classic metabolic pathway; Sirtuin mediated pathway; ataxia telangiectasia; xeroderma pigmentosum; aging pathway; Cockayne syndrome

A model for DNA damage, inflammation, NAD+, and aging.
Two key events, the activation of PARP by DNA damage and the decreased NAMPT expression associated with inflammation, lead to decreased SIRT1 and SIRT3 activity in the nucleus and mitochondria, respectively. Decreased SIRT1 activity is associated with further PARP activation and increased DNA damage. Decreased SIRT1 also leads to NF-kB activation and decreased FOXO3a activity, two factors that lead to increased inflammation. These contribute to the establishment of two parallel feed-forward self reinforcing loops that further accelerate the aging process. This process is initiated earlier and faster in patients with DNA damage repair defects (such as CS, XPA, and AT). Mitochondrial function is diminished as a result of decreased SIRT3 activity, leading to mitochondrial protein hyperacetylation, whereas decreased SIRT1 is associated with decreased TFAM (necessary for mitochondrial DNA replication and transcription) and decreased PGC-1a (necessary for mitochondrial biogenesis). Possible therapeutic interventions to restore NAD+ levels are illustrated for each of the key enzymes (red arrows). Based on fig 4 from Verdin.

Proteins on this pathway have targeted assays available via the CPTAC Assay Portal.

Interactions:
- P7C3 -> NAMPT
- NAMPT -> NAD (dashed line)
- NAD -> SIRT1
- NAD -> SIRT3
- SIRT1 -| NFKB1
- SIRT1 -> (FOXO1, FOXO3, TFAM, PPARG)
- SIRT1 -> DNA damage (dashed line)
- SIRT1 -| PARP1 (PMID 16628003, 19470756)
- NFKB1 -> Inflammation (dashed line)
- Inflammation -| NAMPT
- DNA damage -> PARP1
- PARP1 -> NAD
- SIRT3 -| (HIF1A, ROS1)
- SIRT3 -> TFAM
- High-fat diet -> Inflammation
- FOXO1 -> NAMPT (dashed line)
- Resveratrol -> SIRT1
- FOXO3 -> NAMPT (dashed line)
- Nicotinamide riboside => NAD
- Aging -> DNA damage
- Cockayne syndrome -> DNA damage
- Xeroderma pigmentosum is linked to DNA damage
- Ataxia telangiectasia is linked to DNA damage
- PARP inhibitors -| PARP1

Genes and proteins (11): PARP1, TFAM, NFKB1, NAMPT, FOXO1, HIF1A, SIRT1, ROS1, FOXO3, PPARG, SIRT3

Metabolites: Nicotinamide riboside, NAD, Resveratrol, PARP inhibitors

Diagram labels: Legend
Notes on components:
- PARP inhibitors: Identifier of Olaparib (known approved PARP inhibitor)
References:
- Kolthur-Seetharam U et al. (2006) Control of AIF-mediated cell death by the functional interplay of SIRT1 and PARP-1 in response to DNA damage. Cell Cycle. PMID 16628003
- Verdin E (2015) NAD⁺ in aging, metabolism, and neurodegeneration. Science. PMID 26785480
- Rajamohan SB et al. (2009) SIRT1 promotes cell survival under stress by deacetylation-dependent deactivation of poly(ADP-ribose) polymerase 1. Mol Cell Biol. PMID 19470756